Cell wall organisation > pectin > rhamnogalacturonan II
Panicum hallii, MapMan bin assignment (PLAZA 5.0)

Identifier: 21.3.3
Parent bin: Cell wall organisation > pectin
Child terms with annotated genes: Cell wall organisation > pectin > rhamnogalacturonan II > biosynthesis (6)

Cell wall organisation > pectin > rhamnogalacturonan II > biosynthesis (6):
- Pahal.1G042500
- Pahal.1G415900
- Pahal.1G416000
- Pahal.3G059400
- Pahal.3G182300
- Pahal.3G298800
